# Predicted complex NT5DC2-NT5DC3
Organism: Homo sapiens
Complex Portal accession: CPX-22556

Components:
1. NT5DC3 (5'-nucleotidase domain-containing protein 3, UniProt Q86UY8)
2. NT5DC2 (5'-nucleotidase domain-containing protein 2, UniProt Q9H857)

hu.MAP: huMAP3_00646.1
Evidence: machine learning method evidence used in automatic assertion (ECO:0008004)